Organism: Rattus norvegicus (translated from human by orthology)
Evidence: text mining, prediction, high-throughput screens or automatic expansion of pathway diagrams; not curated as such by hand

Text-mined or predicted regulation:
Transcription factors without a cited paper, each regulates transcription of [this gene product]: A0A8I5ZMQ8, Fos, Gata2, Gata3, Runx1 [PAZAR, DoRothEA confidence D]; Foxa1 [HOCOMOCO, PAZAR, DoRothEA confidence C]; Pknox1 [ReMap, DoRothEA confidence D]

Target: Glra3
Identifier: Q99JC9